Protein translocation > peroxisome > importomer translocation system > receptor export system > PEX1-PEX6 membrane anchor component PEX26
Oryza sativa ssp. japonica, MapMan bin assignment (PLAZA 5.0)

Identifier: 23.4.1.5.2
Parent bin: Protein translocation > peroxisome > importomer translocation system > receptor export system

Genes assigned to this bin (1):
- LOC4341980 (protein APEM9)
